A KEGG organism pathway
Organism: Propioniciclava sp. MC1595 (Prokaryotes > Bacteria > Actinomycetota > Propioniciclava)
Genes are placed on KEGG's reference pathway by orthology. The organism may not use every step.

[Reactions]
  L-Tyrosine <=> 3-(4-Hydroxyphenyl)pyruvate. L-Tyrosine + 2-Oxoglutarate <=> 3-(4-Hydroxyphenyl)pyruvate + L-Glutamate (R00734, EC 2.6.1.57, 2.6.1.9). Catalysed by histidinol-phosphate aminotransferase: J4N02_08830; aromatic-amino-acid transaminase: J4N02_16445.
  L-Tyrosine <=> Phenol. L-Tyrosine + H2O <=> Phenol + Pyruvate + Ammonia (R00728, EC 4.1.99.2). Catalysed by tyrosine phenol-lyase: J4N02_01260, J4N02_04045.
  Maleylpyruvate <=> 3-Fumarylpyruvate (R03868, EC 5.2.1.4). Catalysed by maleylpyruvate isomerase: J4N02_05785.
  Succinate semialdehyde => Succinate. Succinate semialdehyde + NAD+ + H2O <=> Succinate + NADH + H+ (R00713, EC 1.2.1.16). Catalysed by succinate-semialdehyde dehydrogenase / glutarate-semialdehyde dehydrogenase: J4N02_12910, J4N02_14000.
  Succinate semialdehyde => Succinate. Succinate semialdehyde + NADP+ + H2O <=> Succinate + NADPH + H+ (R00714, EC 1.2.1.16, 1.2.1.79). Catalysed by succinate-semialdehyde dehydrogenase / glutarate-semialdehyde dehydrogenase: J4N02_12910, J4N02_14000.

Name of this pathway: Tyrosine metabolism - Propioniciclava sp. MC1595
KEGG pathway brt00350
Class: Metabolism > Amino acid metabolism
